MapMan bin: Protein homeostasis > ubiquitin-proteasome system > N-degron pathways > Ac/N-degron pathway > Doa10 E3 ubiquitin ligase complex > E2 ubiquitin-conjugating component Ubc32
Species: Aegilops tauschii
Database: MapMan bin assignment (PLAZA 5.0)
Identifier: 19.2.1.1.1.2
Parent bin: Protein homeostasis > ubiquitin-proteasome system > N-degron pathways > Ac/N-degron pathway > Doa10 E3 ubiquitin ligase complex

Genes assigned to this bin (1):
- AET4Gv20482800
